Pathway: Protein export - Legionella cardiaca
KEGG pathway lcad03060
Organism: Legionella cardiaca (Prokaryotes > Bacteria > other Gammaproteobacteria > Legionella)
The steps and any description are KEGG's general ones. This genome's genes are matched to them by orthology.
Only part of this genome's gene assignments is listed here.
Class: Genetic Information Processing > Folding, sorting and degradation

[Genes]
* secA (PXX05_05860): preprotein translocase subunit SecA [K03070; EC 7.4.2.8]
* secB (PXX05_10255): preprotein translocase subunit SecB [K03071]
* secD (PXX05_08915): preprotein translocase subunit SecD [K03072]
* secE (PXX05_12115): preprotein translocase subunit SecE [K03073]
* secF (PXX05_08910): preprotein translocase subunit SecF [K03074]
* secG (PXX05_14805): preprotein translocase subunit SecG [K03075]
* secY (PXX05_11950): preprotein translocase subunit SecY [K03076]
* lepB (PXX05_03570): signal peptidase I [K03100; EC 3.4.21.89]
* lepB (PXX05_09090): signal peptidase I [K03100; EC 3.4.21.89]
* lspA (PXX05_03470): signal peptidase II [K03101; EC 3.4.23.36]
* ffh (PXX05_11470): signal recognition particle protein [K03106; EC 3.6.5.4]
* ftsY (PXX05_10960): fused signal recognition particle receptor [K03110]
* tatA (PXX05_13060): sec-independent protein translocase protein TatA [K03116]
* tatC (PXX05_13970): sec-independent protein translocase protein TatC [K03118]
* yajC (PXX05_08920): preprotein translocase subunit YajC [K03210]
* yidC (PXX05_13635): YidC/Oxa1 family membrane protein insertase [K03217]
